Pathway: Virion - Human immunodeficiency virus - Bubalus bubalis (water buffalo)
KEGG pathway bbub03260
Organism: Bubalus bubalis (water buffalo) (Eukaryotes > Animals > Mammals > Artiodactyla)
Genes are placed on KEGG's reference pathway by orthology. The organism may not use every step.
Class: Genetic Information Processing > Information processing in viruses

Genes:
123327493: C-C chemokine receptor type 5 [K04180]
CXCR4 (102394323): C-X-C chemokine receptor type 4 [K04189]
CD4 (102413723): T-cell surface glycoprotein CD4 isoform X1 [K06454]
CD209 (102407597): CD209 antigen [K06563]
